Pentose and glucuronate interconversion in Bythopirellula goksoeyrii

Class: Carbohydrate metabolism. Proteins placed by automatic annotation (unreviewed entries).

Member: glucuronate isomerase (EC 5.3.1.12). Genes: uxaC (Pr1d_41870, A0A5B9QH12)
  D-glucuronate = D-fructuronate [RHEA:13049]
  aldehydo-D-galacturonate = keto-D-tagaturonate [RHEA:27702]
Member: mannonate dehydratase (EC 4.2.1.8). Genes: uxuA (Pr1d_37240, A0A5B9QFG9)
  D-mannonate = 2-dehydro-3-deoxy-D-gluconate + H2O [RHEA:20097]
